A KEGG organism pathway
Organism: Ewingella americana (Prokaryotes > Bacteria > Enterobacteria > Ewingella)
Derived from the reference map by orthology, which does not show that the pathway is active here.
Only part of this genome's gene assignments is listed here.

[Reactions]
  Succinate + Quinone => Fumarate + Hydroquinone. Quinone + Succinate <=> Hydroquinone + Fumarate (R02164, EC 1.3.5.1). Catalysed by succinate dehydrogenase flavoprotein subunit: sdhA (GXP68_14920); succinate dehydrogenase iron-sulfur subunit: GXP68_14915; succinate dehydrogenase cytochrome b subunit: sdhC (GXP68_14930); succinate dehydrogenase membrane anchor subunit: sdhD (GXP68_14925); succinate dehydrogenase flavoprotein subunit: frdA (GXP68_19540); succinate dehydrogenase iron-sulfur subunit: GXP68_19545; succinate dehydrogenase subunit C: frdC (GXP68_19550); succinate dehydrogenase subunit D: frdD (GXP68_19555).
  Ubiquinone + NADH + H+ => Ubiquinol + NAD+. Ubiquinone + NADH + H+ + 4 H+ <=> Ubiquinol + NAD+ + 4 H+ (R11945, EC 7.1.1.2). Catalysed by NADH-quinone oxidoreductase subunit B: GXP68_06695; NADH-quinone oxidoreductase subunit E: nuoE (GXP68_06705); NADH-quinone oxidoreductase subunit F: nuoF (GXP68_06710); NADH-quinone oxidoreductase subunit G: nuoG (GXP68_06715); NADH-quinone oxidoreductase subunit H: nuoH (GXP68_06720); NADH-quinone oxidoreductase subunit I: nuoI (GXP68_06725); NADH-quinone oxidoreductase subunit J: nuoJ (GXP68_06730); NADH-quinone oxidoreductase subunit K: nuoK (GXP68_06735); NADH-quinone oxidoreductase subunit L: nuoL (GXP68_06740); NADH-quinone oxidoreductase subunit M: nuoM (GXP68_06745); NADH-quinone oxidoreductase subunit N: nuoN (GXP68_06750); NADH-quinone oxidoreductase subunit C/D: nuoC (GXP68_06700).

[Other genes on the map]
  cydX (GXP68_14880): cytochrome bd-I ubiquinol oxidase subunit X [K00424; EC 7.1.1.7]
  cydA (GXP68_14890): cytochrome ubiquinol oxidase subunit I [K00425; EC 7.1.1.7]
  cydB (GXP68_12605): cytochrome bd ubiquinol oxidase subunit II [K00426; EC 7.1.1.7]
  cydB (GXP68_14885): cytochrome bd ubiquinol oxidase subunit II [K00426; EC 7.1.1.7]
  ppk1 (GXP68_05555): polyphosphate kinase [K00937; EC 2.7.4.1]
  ppa (GXP68_19320): inorganic pyrophosphatase [K01507; EC 3.6.1.1]
  atpB (GXP68_21150): F-type H+-transporting ATPase subunit a [K02108]
  atpF (GXP68_21160): F-type H+-transporting ATPase subunit b [K02109]
  atpE (GXP68_21155): F-type H+-transporting ATPase subunit c [K02110]
  atpA (GXP68_21170): F-type H+/Na+-transporting ATPase subunit alpha [K02111; EC 7.1.2.2, 7.2.2.1]
  atpD (GXP68_21180): F-type H+/Na+-transporting ATPase subunit beta [K02112; EC 7.1.2.2, 7.2.2.1]
  atpH (GXP68_21165): F-type H+-transporting ATPase subunit delta [K02113]
  atpC (GXP68_21185): F-type H+-transporting ATPase subunit epsilon [K02114]
  atpG (GXP68_21175): F-type H+-transporting ATPase subunit gamma [K02115]
  cyoE (GXP68_04520): protoheme IX farnesyltransferase [K02257; EC 2.5.1.141]
  cyoA (GXP68_04540): cytochrome o ubiquinol oxidase subunit II [K02297; EC 7.1.1.3]
  cyoB (GXP68_04535): cytochrome o ubiquinol oxidase subunit I [K02298; EC 7.1.1.3]

Name of this pathway: Oxidative phosphorylation - Ewingella americana
KEGG pathway eame00190
Class: Metabolism > Energy metabolism

[Modules complete in this genome]
  Fumarate reductase, prokaryotes (M00150)
  Cytochrome bd ubiquinol oxidase (M00153)
  NADH:quinone oxidoreductase, prokaryotes (M00144)
  Succinate dehydrogenase, prokaryotes (M00149)
  F-type ATPase, prokaryotes and chloroplasts (M00157)
